AMP biosynthesis via de novo pathway in Ureibacillus xyleni

Class: Purine metabolism. Proteins placed by automatic annotation (unreviewed entries).

Sub-pathway: AMP from IMP
Step 1 of 2: adenylosuccinate synthase (EC 6.3.4.4). Genes: purA (SAMN05880501_10533, A0A285SPY5)
  IMP + L-aspartate + GTP = N(6)-(1,2-dicarboxyethyl)-AMP + GDP + phosphate + 2 H(+) [RHEA:15753]
Step 2 of 2: adenylosuccinate lyase (EC 4.3.2.2). Genes: SAMN05880501_102115 (A0A285RXH5)
  N(6)-(1,2-dicarboxyethyl)-AMP = fumarate + AMP [RHEA:16853]
  (2S)-2-[5-amino-1-(5-phospho-beta-D-ribosyl)imidazole-4-carboxamido]succinate = 5-amino-1-(5-phospho-beta-D-ribosyl)imidazole-4-carboxamide + fumarate [RHEA:23920]
